Central Metabolism in Phycicoccus dokdonensis DSM 22329
Subsystem of EMBL GEMs Phycicoccus dokdonensis DSM 22329, a genome-scale metabolic model of Phycicoccus dokdonensis DSM 22329. It holds 4 reactions and 7 genes.
The model file names no subsystems; reactions are grouped by the subsystem or pathway that their identifiers have in BiGG, VMH, KEGG or MetaCyc, so a group may be only a fragment of its pathway.

1. Gamma-hydroxybutyrate dehydrogenase (NADPH), EC 1.1.1.-, 1.1.1.
   H+ + NADPH + Succinic semialdehyde ⇌ Gamma-hydroxybutyrate + NADP+  (cytosol)
   Genes: WP_091783810.1

2. Isobutyryl-CoA mutase, EC 5.4.99.13
   Butanoyl-CoA ⇌ Isobutyryl-CoA  (cytosol)
   Genes: WP_091784979.1 and WP_091789767.1

3. Inositol 2-dehydrogenase, EC 1.1.1.18
   Myo-Inositol + NAD+ → H+ + NADH + 2-Inosose  (cytosol)
   Genes: WP_091785315.1 or WP_091786624.1

4. 3-oxoacid CoA-transferase (Succinyl-CoA: acetoacetate), EC 2.8.3.5
   Acetoacetate + Succinyl-CoA → Acetoacetyl-CoA + Succinate  (cytosol)
   Genes: WP_091784614.1 or (WP_091784611.1 and WP_091784614.1)